Organism: Paraburkholderia ribeironis. Proteins placed by automatic annotation (unreviewed entries).

Sub-pathway: 3,4-dihydroxybenzoate from 3-dehydroquinate
Step 2 of 2: 3-dehydroshikimate dehydratase (EC 4.2.1.118). Genes: BN2475_1390020 (A0A1N7SQ44)
  3-dehydroshikimate = 3,4-dihydroxybenzoate + H2O [RHEA:24848]

Pathway: 3,4-dihydroxybenzoate biosynthesis (aromatic compound metabolism) in Paraburkholderia ribeironis.
